A KEGG organism pathway
Organism: Cynoglossus semilaevis (tongue sole) (Eukaryotes > Animals > Fishes > other Teleostei)
Projected from a reference pathway through KEGG orthologs, so not all of it need apply to this organism.

Interactions and regulation (reference wiring, genes placed by orthology):
nfs1 activates 103383416 [TST]/103393290 [TST].
103383416 [TST]/103393290 [TST] activates mocs3.
ctu1 activates ctu2.
nfs1 activates mocs3.
urm1 activates mocs3.
mocs2 binds mocs3.

Genes:
103383416: thiosulfate/3-mercaptopyruvate sulfurtransferase [K01011; EC 2.8.1.1, 2.8.1.2]
103393290: thiosulfate/3-mercaptopyruvate sulfurtransferase [K01011; EC 2.8.1.1, 2.8.1.2]
mocs2 (103397488): molybdopterin synthase catalytic subunit [K03635; EC 2.8.1.12]
nfs1 (103386453): cysteine desulfurase, mitochondrial-like [K04487; EC 2.8.1.7]
mocs3 (103380186): adenylyltransferase and sulfurtransferase MOCS3 isoform X2 [K11996; EC 2.7.7.80, 2.8.1.11]
urm1 (103389067): ubiquitin-related modifier 1 isoform X2 [K12161]
ctu1 (103398097): cytoplasmic tRNA 2-thiolation protein 1 [K14168; EC 2.7.7.-]
ctu2 (103387726): cytoplasmic tRNA 2-thiolation protein 2 [K14169]

Name of this pathway: Sulfur relay system - Cynoglossus semilaevis (tongue sole)
KEGG pathway csem04122
Class: Genetic Information Processing > Folding, sorting and degradation

Ubiquitin and ubiquitin-like proteins (Ubls) are signalling messengers that control many cellular functions, such as cell proliferation, apoptosis, and DNA repair. It is suggested that Ub-protein modification evolved from prokaryotic sulfurtransfer systems. Molybdenum cofactor (Moco) and thiamin are sulfur-containing cofactors whose biosynthesis includes a key sulfur transfer step that uses unique sulfur carrier proteins, MoaD and ThiS. Ubiquitin, MoaD, and ThiS are all structurally related proteins whose C-termini are activated through adenylation by homologous E1-like enzymes. s2T biosynthesis may share similar chemistry with Moco and thiamin synthesis. In Saccharomyces cerevisiae, Urm1 and Uba4 function as part of a ubl protein conjugation system, though they have sequence homology to bacterial sulfur-transfer enzymes and the ability to function in sulfur transfer.
